MapMan bin: RNA biosynthesis > RNA polymerase II-dependent transcription > transcription initiation > SNAP snRNA transcription factor complex
Species: Arabidopsis thaliana
Database: MapMan bin assignment (MapMan store resource 532)
Identifier: 15.3.3.7
Parent bin: RNA biosynthesis > RNA polymerase II-dependent transcription > transcription initiation
Child terms with annotated genes: RNA biosynthesis > RNA polymerase II-dependent transcription > transcription initiation > SNAP snRNA transcription factor complex > component SNAPC1 (1); RNA biosynthesis > RNA polymerase II-dependent transcription > transcription initiation > SNAP snRNA transcription factor complex > component SNAPC3/SRD2 (1); RNA biosynthesis > RNA polymerase II-dependent transcription > transcription initiation > SNAP snRNA transcription factor complex > component SNAPC4 (1)

RNA biosynthesis > RNA polymerase II-dependent transcription > transcription initiation > SNAP snRNA transcription factor complex > component SNAPC1 (1):
AT3G53270

RNA biosynthesis > RNA polymerase II-dependent transcription > transcription initiation > SNAP snRNA transcription factor complex > component SNAPC3/SRD2 (1):
- SRD2 (snRNA activating complex family protein)

RNA biosynthesis > RNA polymerase II-dependent transcription > transcription initiation > SNAP snRNA transcription factor complex > component SNAPC4 (1):
- MYB4R1 (myb domain protein 4r1)
